Phosphatidylinositol phosphate biosynthesis in Virgisporangium ochraceum

Class: Phospholipid metabolism. Proteins placed by automatic annotation (unreviewed entries).

Member. Genes: Voc01_091850 (A0A8J4A3Q1)
  a CDP-1,2-diacyl-sn-glycerol + 1D-myo-inositol 3-phosphate = a 1,2-diacyl-sn-glycero-3-phospho-(1D-myo-inositol-3-phosphate) + CMP + H(+) [RHEA:60504]
  1,2-di-(9Z-octadecenoyl)-sn-glycero-3-cytidine-5'-diphosphate + 1D-myo-inositol 3-phosphate = 1,2-di-(9Z-octadecenoyl)-sn-glycero-3-phospho-(1D-myo-inositol-3-phosphate) + CMP + H(+) [RHEA:61216]
